Pathway: Alanine, aspartate and glutamate metabolism - Cedecea neteri SSMD04
KEGG pathway cnt00250
Organism: Cedecea neteri SSMD04 (Prokaryotes > Bacteria > Enterobacteria > Cedecea)
Derived from the reference map by orthology, which does not show that the pathway is active here.
Class: Metabolism > Amino acid metabolism

GABA (gamma-Aminobutyrate) shunt (module M00027, partly present):
Step 1: L-Glutamate => 4-Aminobutanoate. Reaction R00261. No gene is listed for this step.
Step 2: 4-Aminobutanoate <=> Succinate semialdehyde. 4-Aminobutanoate + 2-Oxoglutarate <=> Succinate semialdehyde + L-Glutamate (R01648, EC 2.6.1.19). Catalysed by 4-aminobutyrate aminotransferase: JT31_13645.
Step 3: Succinate semialdehyde => Succinate. Succinate semialdehyde + NAD+ + H2O <=> Succinate + NADH + H+ (R00713, EC 1.2.1.16, 1.2.1.24). Catalysed by succinate-semialdehyde dehydrogenase / glutarate-semialdehyde dehydrogenase: gabD (JT31_14595), gabD (JT31_16255); succinate-semialdehyde dehydrogenase: JT31_01405. Alternatively: Succinate semialdehyde + NADP+ + H2O <=> Succinate + NADPH + H+ (R00714, EC 1.2.1.16, 1.2.1.79). Catalysed by succinate-semialdehyde dehydrogenase / glutarate-semialdehyde dehydrogenase: gabD; succinate-semialdehyde dehydrogenase: JT31_01405.

Further reactions:
L-Glutamate <=> Ammonia + 2-Oxoglutarate. L-Glutamate + NADP+ + H2O <=> 2-Oxoglutarate + Ammonia + NADPH + H+ (R00248, EC 1.4.1.13, 1.4.1.4). Catalysed by glutamate dehydrogenase (NADP+): JT31_07295; glutamate synthase (NADPH) large chain: gltB (JT31_14670); glutamate synthase (NADPH) small chain: JT31_14665.
L-Glutamine + 2-Oxoglutarate => L-Glutamate. 2 L-Glutamate + NADP+ <=> L-Glutamine + 2-Oxoglutarate + NADPH + H+ (R00114, EC 1.4.1.13). Catalysed by glutamate synthase (NADPH) large chain: gltB; glutamate synthase (NADPH) small chain: JT31_14665.
L-Glutamate => L-Glutamine. ATP + L-Glutamate + Ammonia <=> ADP + Orthophosphate + L-Glutamine (R00253, EC 6.3.1.2). Catalysed by glutamine synthetase: glnA (JT31_12325).
L-Glutamine => Ammonia + L-Glutamate. L-Glutamine + H2O <=> L-Glutamate + Ammonia (R00256, EC 3.5.1.2, 6.3.5.5). Catalysed by glutaminase: JT31_01395; carbamoyl-phosphate synthase large subunit: carB (JT31_08985); carbamoyl-phosphate synthase small subunit: JT31_08990.
L-Glutamine => Carbamoyl phosphate. 2 ATP + L-Glutamine + HCO3- + H2O <=> 2 ADP + Orthophosphate + L-Glutamate + Carbamoyl phosphate (R00575, EC 6.3.5.5). Catalysed by carbamoyl-phosphate synthase large subunit: carB; carbamoyl-phosphate synthase small subunit: JT31_08990.
2-Oxoglutaramate => 2-Oxoglutarate. 2-Oxoglutaramate + H2O <=> 2-Oxoglutarate + Ammonia (R00269, EC 3.5.1.3). Catalysed by omega-amidase: JT31_08145.
L-Glutamine => D-Glucosamine 6-phosphate. L-Glutamine + D-Fructose 6-phosphate <=> L-Glutamate + D-Glucosamine 6-phosphate (R00768, EC 2.6.1.16). Catalysed by glutamine---fructose-6-phosphate transaminase (isomerizing): JT31_12540.
L-Glutamine => 5-Phosphoribosylamine. 5-Phosphoribosylamine + Diphosphate + L-Glutamate <=> L-Glutamine + 5-Phospho-alpha-D-ribose 1-diphosphate + H2O (R01072, EC 2.4.2.14). Catalysed by amidophosphoribosyltransferase: JT31_19305.
(S)-1-Pyrroline-5-carboxylate <=> L-Glutamate. (S)-1-Pyrroline-5-carboxylate + NAD+ + 2 H2O <=> L-Glutamate + NADH + H+ (R00707, EC 1.2.1.88). Catalysed by RHH-type transcriptional regulator, proline utilization regulon repressor / proline dehydrogenase / delta 1-pyrroline-5-carboxylate dehydrogenase: putA (JT31_04715).
(S)-1-Pyrroline-5-carboxylate <=> L-Glutamate. (S)-1-Pyrroline-5-carboxylate + NADP+ + 2 H2O <=> L-Glutamate + NADPH + H+ (R00708, EC 1.2.1.88). Catalysed by RHH-type transcriptional regulator, proline utilization regulon repressor / proline dehydrogenase / delta 1-pyrroline-5-carboxylate dehydrogenase: putA.
L-Alanine <=> Pyruvate. L-Alanine + 2-Oxoglutarate <=> Pyruvate + L-Glutamate (R00258, EC 2.6.1.2). Catalysed by alanine-synthesizing transaminase: JT31_19460.
2-Oxosuccinamate => Oxaloacetate. 2-Oxosuccinamate + H2O <=> Oxaloacetate + Ammonia (R00348, EC 3.5.1.3). Catalysed by omega-amidase: JT31_08145.
L-Aspartate <=> Oxaloacetate. L-Aspartate + 2-Oxoglutarate <=> Oxaloacetate + L-Glutamate (R00355, EC 2.6.1.1). Catalysed by aspartate aminotransferase: JT31_05090.
L-Aspartate => Oxaloacetate. L-Aspartate + H2O + Oxygen <=> Oxaloacetate + Ammonia + Hydrogen peroxide (R00357, EC 1.4.3.16). Catalysed by L-aspartate oxidase: JT31_17380.
L-Aspartate => L-Asparagine. ATP + L-Aspartate + Ammonia <=> AMP + Diphosphate + L-Asparagine (R00483, EC 6.3.1.1). Catalysed by aspartate--ammonia ligase: JT31_12465.
L-Asparagine => L-Aspartate. L-Asparagine + H2O <=> L-Aspartate + Ammonia (R00485, EC 3.5.1.1). Catalysed by L-asparaginase: ansA (JT31_03815), ansB (JT31_15750); L-asparaginase / beta-aspartyl-peptidase: JT31_20025.
L-Aspartate => Fumarate. L-Aspartate <=> Fumarate + Ammonia (R00490, EC 4.3.1.1). Catalysed by aspartate ammonia-lyase: aspA (JT31_10530).
L-Aspartate <=> L-Asparagine. ATP + L-Aspartate + L-Glutamine + H2O <=> AMP + Diphosphate + L-Asparagine + L-Glutamate (R00578, EC 6.3.5.4). Catalysed by asparagine synthase (glutamine-hydrolysing): asnB (JT31_06400).
L-Aspartate => N6-(1,2-Dicarboxyethyl)-AMP. GTP + IMP + L-Aspartate <=> GDP + Orthophosphate + N6-(1,2-Dicarboxyethyl)-AMP (R01135, EC 6.3.4.4). Catalysed by adenylosuccinate synthase: JT31_10090.
N6-(1,2-Dicarboxyethyl)-AMP => Fumarate. N6-(1,2-Dicarboxyethyl)-AMP <=> Fumarate + AMP (R01083, EC 4.3.2.2). Catalysed by adenylosuccinate lyase: JT31_04055.
L-Aspartate => N-Carbamoyl-L-aspartate. Carbamoyl phosphate + L-Aspartate <=> Orthophosphate + N-Carbamoyl-L-aspartate (R01397, EC 2.1.3.2). Catalysed by aspartate carbamoyltransferase catalytic subunit: JT31_15050; aspartate carbamoyltransferase regulatory subunit: JT31_15045.
L-Aspartate => N-(L-Arginino)succinate. ATP + L-Citrulline + L-Aspartate <=> AMP + Diphosphate + N-(L-Arginino)succinate (R01954, EC 6.3.4.5). Catalysed by argininosuccinate synthase: JT31_11865.
N-(L-Arginino)succinate => Fumarate. N-(L-Arginino)succinate <=> Fumarate + L-Arginine (R01086, EC 4.3.2.1). Catalysed by argininosuccinate lyase: JT31_11860.

Compounds on the reference map, across all species:
Ammonia; Pyruvate; L-Glutamate; 2-Oxoglutarate; Oxaloacetate; L-Alanine; Succinate; L-Aspartate; L-Glutamine; Fumarate; L-Asparagine; Citrate; Carbamoyl phosphate; Succinate semialdehyde; 4-Aminobutanoate; D-Glucosamine 6-phosphate; D-Aspartate; N-Carbamoyl-L-aspartate; 2-Oxoglutaramate; N-Acetyl-L-aspartate; 2-Oxosuccinamate; 5-Phosphoribosylamine; N-(L-Arginino)succinate; N6-(1,2-Dicarboxyethyl)-AMP; (S)-1-Pyrroline-5-carboxylate; N-Acetylaspartylglutamate; beta-Citryl-L-glutamate; N-Acetylaspartylglutamylglutamate

Related pathways:
Glycolysis / Gluconeogenesis; Citrate cycle (TCA cycle); Arginine biosynthesis; Purine metabolism; Pyrimidine metabolism; Glycine, serine and threonine metabolism; Monobactam biosynthesis; Lysine biosynthesis; Arginine and proline metabolism; Histidine metabolism; beta-Alanine metabolism; Cyanoamino acid metabolism; D-Amino acid metabolism; Glutathione metabolism; Amino sugar and nucleotide sugar metabolism; Pyruvate metabolism; Glyoxylate and dicarboxylate metabolism; Butanoate metabolism; C5-Branched dibasic acid metabolism; Nicotinate and nicotinamide metabolism; Pantothenate and CoA biosynthesis; Porphyrin metabolism; Nitrogen metabolism
